Urea degradation in Roseovarius tolerans

Class: Nitrogen metabolism. Proteins placed by automatic annotation (unreviewed entries).

Sub-pathway: CO(2) and NH(3) from urea (urease route)
Step 1 of 1: urease (EC 3.5.1.5). Genes: ureB (ROTO_17130, A0A0L6CVE2), ureA (ROTO_17110, A0A0L6CVM9), ureC1 (ROTO_17140, A0A0L6CW69)
  urea + 2 H2O + H(+) = hydrogencarbonate + 2 NH4(+) [RHEA:20557]
